Organism: Fragaria vesca

Inferred computationally, by protein orthology, from the curated rice pathway; names of forms and residue numbers follow that pathway's proteins.

Steps, following the curated links (steps without a link are placed after those that make their inputs):

Step 1. genistein+dimethylallyl-PP->lupiwighteone+diphosphate
Reaction: genistein + DMAPP => lupiwighteone + PPi
Location: cytosol
Where:
  DMAPP = prenyl diphosphate
Leads to: step 2, step 3

Step 2. genistein+dimethylallyl-PP->isowighteone+diphosphate
Reaction: genistein + DMAPP => isowighteone + PPi
Location: cytosol
Leads to: step 3

Step 3. genistein+dimethylallyl-PP->wighteone+diphosphate
Reaction: genistein + DMAPP => wighteone + PPi
Location: cytosol

Step 4. 2'-hydroxygenistein+dimethylallyl-PP->luteone+diphosphate
Reaction: 2'-hydroxygenistein + DMAPP => luteone + PPi
Location: cytosol

Step 5. 2'-hydroxygenistein+dimethylallyl-PP->phaseoluteone+diphosphate
Reaction: 2'-hydroxygenistein + DMAPP => phaseoluteone + PPi
Location: cytosol

These steps make up the pathway: Wighteone and luteone biosynthesis
Plant Reactome R-FVE-1119472; GO: flavonoid phytoalexin biosynthetic process (GO:0009716)

Parent pathway: Secondary metabolism